Pathway: Pinene, camphor and geraniol degradation - Mycolicibacter heraklionensis
KEGG pathway mher00907
Organism: Mycolicibacter heraklionensis (Prokaryotes > Bacteria > Actinomycetota > Mycolicibacter)
The steps and any description are KEGG's general ones. This genome's genes are matched to them by orthology.
Class: Metabolism > Metabolism of terpenoids and polyketides

## Reactions
  3-Hydroxy-3-(4-methylpent-3-en-1-yl)glutaryl-CoA => 7-Methyl-3-oxo-6-octenoyl-CoA. 3-Hydroxy-3-(4-methylpent-3-en-1-yl)glutaryl-CoA <=> 7-Methyl-3-oxo-6-octenoyl-CoA + Acetate (R08090, EC 4.1.3.4). Catalysed by hydroxymethylglutaryl-CoA lyase: K3U94_16235.
  7-Methyl-3-oxo-6-octenoyl-CoA => 5-Methylhex-4-enoyl-CoA. 7-Methyl-3-oxo-6-octenoyl-CoA + CoA <=> 5-Methylhex-4-enoyl-CoA + Acetyl-CoA (R08091, EC 2.3.1.16). Catalysed by acetyl-CoA acyltransferase: K3U94_04095, K3U94_06200, K3U94_14495.
  (2E)-5-Methylhexa-2,4-dienoyl-CoA => 3-Hydroxy-5-methylhex-4-enoyl-CoA. (2E)-5-Methylhexa-2,4-dienoyl-CoA + H2O <=> 3-Hydroxy-5-methylhex-4-enoyl-CoA (R08093, EC 4.2.1.17). Catalysed by enoyl-CoA hydratase: K3U94_05700, K3U94_07765, K3U94_12610, K3U94_15845; 3-hydroxyacyl-CoA dehydrogenase / enoyl-CoA hydratase / 3-hydroxybutyryl-CoA epimerase: K3U94_04235.
  3-Hydroxy-5-methylhex-4-enoyl-CoA => 5-Methyl-3-oxo-4-hexenoyl-CoA. 3-Hydroxy-5-methylhex-4-enoyl-CoA + NAD+ <=> 5-Methyl-3-oxo-4-hexenoyl-CoA + NADH + H+ (R08094, EC 1.1.1.35). Catalysed by 3-hydroxyacyl-CoA dehydrogenase / enoyl-CoA hydratase / 3-hydroxybutyryl-CoA epimerase: K3U94_04235.
  5-Methyl-3-oxo-4-hexenoyl-CoA => 3-Methylcrotonyl-CoA. 5-Methyl-3-oxo-4-hexenoyl-CoA + CoA <=> 3-Methylcrotonyl-CoA + Acetyl-CoA (R08095, EC 2.3.1.16). Catalysed by acetyl-CoA acyltransferase: K3U94_04095, K3U94_06200, K3U94_14495.
  cis-2-Methyl-5-isopropylhexa-2,5-dienoyl-CoA => 3-Hydroxy-2,6-dimethyl-5-methylene-heptanoyl-CoA. cis-2-Methyl-5-isopropylhexa-2,5-dienoyl-CoA + H2O <=> 3-Hydroxy-2,6-dimethyl-5-methylene-heptanoyl-CoA (R06411, EC 4.2.1.17). Catalysed by enoyl-CoA hydratase: K3U94_05700, K3U94_07765, K3U94_12610, K3U94_15845; 3-hydroxyacyl-CoA dehydrogenase / enoyl-CoA hydratase / 3-hydroxybutyryl-CoA epimerase: K3U94_04235.
  trans-2-Methyl-5-isopropylhexa-2,5-dienoyl-CoA => 3-Hydroxy-2,6-dimethyl-5-methylene-heptanoyl-CoA. trans-2-Methyl-5-isopropylhexa-2,5-dienoyl-CoA + H2O <=> 3-Hydroxy-2,6-dimethyl-5-methylene-heptanoyl-CoA (R06412, EC 4.2.1.17). Catalysed by enoyl-CoA hydratase: K3U94_05700, K3U94_07765, K3U94_12610, K3U94_15845; 3-hydroxyacyl-CoA dehydrogenase / enoyl-CoA hydratase / 3-hydroxybutyryl-CoA epimerase: K3U94_04235.
  Links (R)-(+)-Citronellal and Citronellate. (R)-(+)-Citronellal + NAD+ + H2O <=> Citronellate + NADH + H+ (R08087, EC 1.2.1.-). Catalysed by citronellol/citronellal dehydrogenase: K3U94_11775, K3U94_16775.
  Links (S)-(-)-Citronellal and Citronellate. (S)-(-)-Citronellal + NAD+ + H2O <=> Citronellate + NADH + H+ (R08096, EC 1.2.1.-). Catalysed by citronellol/citronellal dehydrogenase: K3U94_11775, K3U94_16775.
  Links beta-Citronellol and (R)-(+)-Citronellal. beta-Citronellol + NAD+ <=> (R)-(+)-Citronellal + NADH + H+ (R10125, EC 1.1.1.-). Catalysed by citronellol/citronellal dehydrogenase: K3U94_11775, K3U94_16775.
  Links (-)-Citronellol and (S)-(-)-Citronellal. (-)-Citronellol + NAD+ <=> (S)-(-)-Citronellal + NADH + H+ (R10126, EC 1.1.1.-). Catalysed by citronellol/citronellal dehydrogenase: K3U94_11775, K3U94_16775.
